Purine nucleotide biosynthesis in Gallibacterium genomosp. 2

Class: Purine metabolism. Proteins placed by automatic annotation (unreviewed entries).

Other members. Genes: purR (P375_00135, A0A0A2YBP4)
